# MDP0000301451 targets (part 1 of 2)

Organism: Malus domestica
Source: PlantRegMap
Method: promoter scan with the factor's binding motif, no further support

Genes with the motif in their promoter (2215):
MDP0000004754 MDP0000005879 MDP0000011552 MDP0000024484 MDP0000025145 MDP0000033669 MDP0000033670 MDP0000037858 MDP0000046497 MDP0000050082 MDP0000062148 MDP0000080874 MDP0000088156 MDP0000088431 MDP0000091544 MDP0000099046 MDP0000118909 MDP0000118944 MDP0000119010 MDP0000119162 MDP0000119447 MDP0000119460 MDP0000119610 MDP0000119699 MDP0000119811
MDP0000120052 MDP0000120053 MDP0000120058 MDP0000120371 MDP0000120543 MDP0000121134 MDP0000121480 MDP0000121598 MDP0000121603 MDP0000121814 MDP0000121822 MDP0000122079 MDP0000122593 MDP0000122739 MDP0000122740 MDP0000122978 MDP0000123060 MDP0000123092 MDP0000123142 MDP0000123354 MDP0000123632 MDP0000123893 MDP0000123918 MDP0000124525 MDP0000124674
MDP0000124675 MDP0000124716 MDP0000124829 MDP0000124900 MDP0000124945 MDP0000125021 MDP0000125100 MDP0000125487 MDP0000125575 MDP0000125576 MDP0000125601 MDP0000125687 MDP0000125777 MDP0000125963 MDP0000126108 MDP0000126389 MDP0000126553 MDP0000126680 MDP0000126718 MDP0000126728 MDP0000126791 MDP0000126954 MDP0000127005 MDP0000127033 MDP0000127549
MDP0000127617 MDP0000127619 MDP0000127758 MDP0000127856 MDP0000127939 MDP0000127951 MDP0000128116 MDP0000128121 MDP0000128541 MDP0000128697 MDP0000128767 MDP0000128925 MDP0000129283 MDP0000129331 MDP0000129377 MDP0000129455 MDP0000129581 MDP0000129787 MDP0000129858 MDP0000130183 MDP0000130252 MDP0000130341 MDP0000130422 MDP0000130747 MDP0000130786
MDP0000131131 MDP0000131397 MDP0000131549 MDP0000131979 MDP0000132036 MDP0000132163 MDP0000132207 MDP0000132209 MDP0000132307 MDP0000132429 MDP0000132436 MDP0000132437 MDP0000132440 MDP0000132508 MDP0000132627 MDP0000132671 MDP0000132702 MDP0000132757 MDP0000132774 MDP0000132922 MDP0000132973 MDP0000133122 MDP0000133538 MDP0000133552 MDP0000133911
MDP0000134002 MDP0000134234 MDP0000134329 MDP0000134330 MDP0000134441 MDP0000134521 MDP0000134824 MDP0000135002 MDP0000135665 MDP0000135675 MDP0000135898 MDP0000136078 MDP0000136194 MDP0000136380 MDP0000136422 MDP0000136500 MDP0000136601 MDP0000136639 MDP0000136668 MDP0000136728 MDP0000136792 MDP0000137085 MDP0000137126 MDP0000137401 MDP0000137680
MDP0000137872 MDP0000138059 MDP0000138071 MDP0000138115 MDP0000138233 MDP0000138275 MDP0000138400 MDP0000138501 MDP0000138581 MDP0000138684 MDP0000138697 MDP0000138737 MDP0000138788 MDP0000138890 MDP0000139270 MDP0000139291 MDP0000139345 MDP0000139731 MDP0000139910 MDP0000140066 MDP0000140444 MDP0000140449 MDP0000140520 MDP0000140553 MDP0000140569
MDP0000140721 MDP0000140895 MDP0000141611 MDP0000141675 MDP0000141745 MDP0000141810 MDP0000141961 MDP0000142076 MDP0000142308 MDP0000142372 MDP0000142464 MDP0000142530 MDP0000142668 MDP0000142861 MDP0000143107 MDP0000143143 MDP0000143368 MDP0000143505 MDP0000144558 MDP0000144697 MDP0000145045 MDP0000145517 MDP0000145603 MDP0000145760 MDP0000145762
MDP0000145834 MDP0000145885 MDP0000145898 MDP0000145985 MDP0000146361 MDP0000146412 MDP0000147066 MDP0000147114 MDP0000147294 MDP0000147302 MDP0000147560 MDP0000147571 MDP0000147736 MDP0000147745 MDP0000148083 MDP0000148484 MDP0000148645 MDP0000148778 MDP0000148782 MDP0000148788 MDP0000148855 MDP0000149054 MDP0000149176 MDP0000149216 MDP0000149222
MDP0000149320 MDP0000149339 MDP0000149492 MDP0000149623 MDP0000149737 MDP0000149835 MDP0000150149 MDP0000150199 MDP0000150465 MDP0000150528 MDP0000150692 MDP0000150721 MDP0000150776 MDP0000150777 MDP0000151000 MDP0000151171 MDP0000151202 MDP0000151428 MDP0000152076 MDP0000152364 MDP0000152370 MDP0000152387 MDP0000152547 MDP0000152589 MDP0000152597
MDP0000152819 MDP0000152947 MDP0000153080 MDP0000153126 MDP0000153212 MDP0000153224 MDP0000153255 MDP0000153285 MDP0000153665 MDP0000153802 MDP0000153987 MDP0000154024 MDP0000154213 MDP0000154499 MDP0000154692 MDP0000154855 MDP0000154928 MDP0000154944 MDP0000155199 MDP0000155205 MDP0000155221 MDP0000155278 MDP0000155450 MDP0000155542 MDP0000155610
MDP0000155688 MDP0000156145 MDP0000156376 MDP0000157039 MDP0000157124 MDP0000157297 MDP0000157401 MDP0000157642 MDP0000157722 MDP0000158121 MDP0000158129 MDP0000158237 MDP0000158413 MDP0000158421 MDP0000158529 MDP0000158815 MDP0000158895 MDP0000159111 MDP0000159130 MDP0000159247 MDP0000159401 MDP0000159537 MDP0000159601 MDP0000159684 MDP0000159728
MDP0000160437 MDP0000160541 MDP0000160719 MDP0000160957 MDP0000161129 MDP0000161139 MDP0000161194 MDP0000161375 MDP0000161386 MDP0000161397 MDP0000161691 MDP0000162037 MDP0000162038 MDP0000162209 MDP0000162222 MDP0000162508 MDP0000162707 MDP0000162834 MDP0000163344 MDP0000163580 MDP0000163714 MDP0000164042 MDP0000164113 MDP0000164522 MDP0000164653
MDP0000164657 MDP0000164687 MDP0000164847 MDP0000164958 MDP0000165243 MDP0000165298 MDP0000165446 MDP0000165769 MDP0000166141 MDP0000166457 MDP0000166636 MDP0000166922 MDP0000167107 MDP0000167309 MDP0000167482 MDP0000167630 MDP0000167845 MDP0000167989 MDP0000168200 MDP0000168263 MDP0000168595 MDP0000168658 MDP0000168801 MDP0000169076 MDP0000169428
MDP0000169463 MDP0000170045 MDP0000170285 MDP0000170317 MDP0000170335 MDP0000170425 MDP0000170822 MDP0000170841 MDP0000170851 MDP0000170865 MDP0000170940 MDP0000171033 MDP0000171280 MDP0000171559 MDP0000171642 MDP0000171728 MDP0000171850 MDP0000172051 MDP0000172186 MDP0000172454 MDP0000172827 MDP0000172862 MDP0000172953 MDP0000173048 MDP0000173095
MDP0000173174 MDP0000173199 MDP0000173393 MDP0000173406 MDP0000173548 MDP0000173822 MDP0000173874 MDP0000173924 MDP0000173934 MDP0000174011 MDP0000174981 MDP0000175055 MDP0000175093 MDP0000175175 MDP0000175207 MDP0000175245 MDP0000175388 MDP0000175433 MDP0000175487 MDP0000175514 MDP0000175758 MDP0000176401 MDP0000177207 MDP0000177219 MDP0000177378
MDP0000177726 MDP0000177998 MDP0000178002 MDP0000178054 MDP0000178249 MDP0000178319 MDP0000178521 MDP0000178806 MDP0000179339 MDP0000179936 MDP0000179980 MDP0000180005 MDP0000180227 MDP0000180409 MDP0000180509 MDP0000180513 MDP0000180764 MDP0000180902 MDP0000180936 MDP0000181076 MDP0000181120 MDP0000181148 MDP0000181224 MDP0000181259 MDP0000181264
MDP0000181297 MDP0000181606 MDP0000181855 MDP0000181942 MDP0000182084 MDP0000182417 MDP0000182418 MDP0000182496 MDP0000182565 MDP0000182589 MDP0000182968 MDP0000182969 MDP0000183197 MDP0000183662 MDP0000183737 MDP0000184034 MDP0000184228 MDP0000184480 MDP0000185194 MDP0000185253 MDP0000185262 MDP0000185360 MDP0000185405 MDP0000185439 MDP0000185470
MDP0000185626 MDP0000185723 MDP0000186009 MDP0000186024 MDP0000186131 MDP0000186497 MDP0000186646 MDP0000186665 MDP0000186788 MDP0000186872 MDP0000187052 MDP0000187580 MDP0000187655 MDP0000187812 MDP0000187830 MDP0000188242 MDP0000188304 MDP0000188339 MDP0000188371 MDP0000188384 MDP0000188391 MDP0000188440 MDP0000188798 MDP0000189036 MDP0000189191
MDP0000189328 MDP0000189406 MDP0000189446 MDP0000189718 MDP0000189786 MDP0000189787 MDP0000189868 MDP0000189900 MDP0000190067 MDP0000190310 MDP0000190809 MDP0000190810 MDP0000191016 MDP0000191097 MDP0000191117 MDP0000191299 MDP0000191488 MDP0000191584 MDP0000191698 MDP0000191983 MDP0000191994 MDP0000191998 MDP0000192095 MDP0000192207 MDP0000192209
MDP0000192511 MDP0000192591 MDP0000192775 MDP0000192819 MDP0000192850 MDP0000193465 MDP0000193618 MDP0000193655 MDP0000193704 MDP0000193798 MDP0000193828 MDP0000193927 MDP0000194096 MDP0000194265 MDP0000194408 MDP0000194908 MDP0000195162 MDP0000195251 MDP0000195279 MDP0000195348 MDP0000195677 MDP0000196095 MDP0000196372 MDP0000196669 MDP0000197025
MDP0000197283 MDP0000197348 MDP0000197466 MDP0000197894 MDP0000198079 MDP0000198493 MDP0000198590 MDP0000199008 MDP0000199263 MDP0000199661 MDP0000200075 MDP0000200253 MDP0000200254 MDP0000200355 MDP0000200486 MDP0000200685 MDP0000200884 MDP0000201056 MDP0000201098 MDP0000201103 MDP0000201157 MDP0000201216 MDP0000201220 MDP0000201271 MDP0000201486
MDP0000201642 MDP0000201747 MDP0000201755 MDP0000201797 MDP0000201872 MDP0000201917 MDP0000201937 MDP0000202305 MDP0000202780 MDP0000202810 MDP0000203071 MDP0000203322 MDP0000203385 MDP0000203391 MDP0000203626 MDP0000203723 MDP0000203733 MDP0000203768 MDP0000203783 MDP0000203815 MDP0000203930 MDP0000204015 MDP0000204122 MDP0000204258 MDP0000204495
MDP0000204623 MDP0000204624 MDP0000204678 MDP0000204804 MDP0000204969 MDP0000205430 MDP0000205497 MDP0000205674 MDP0000205786 MDP0000206055 MDP0000206351 MDP0000207193 MDP0000207467 MDP0000207725 MDP0000207858 MDP0000208120 MDP0000208148 MDP0000208207 MDP0000208257 MDP0000208275 MDP0000208312 MDP0000208401 MDP0000208470 MDP0000208491 MDP0000208870
MDP0000209004 MDP0000209190 MDP0000209346 MDP0000209436 MDP0000209596 MDP0000209819 MDP0000209887 MDP0000209898 MDP0000210036 MDP0000210840 MDP0000210893 MDP0000211135 MDP0000211150 MDP0000211294 MDP0000211439 MDP0000211452 MDP0000211533 MDP0000211897 MDP0000212007 MDP0000212142 MDP0000212194 MDP0000212234 MDP0000212622 MDP0000212650 MDP0000212684
MDP0000212924 MDP0000213123 MDP0000213448 MDP0000214066 MDP0000214218 MDP0000214451 MDP0000214714 MDP0000214729 MDP0000214925 MDP0000215181 MDP0000215279 MDP0000215583 MDP0000215754 MDP0000215780 MDP0000215781 MDP0000215845 MDP0000216221 MDP0000216339 MDP0000216428 MDP0000216605 MDP0000216662 MDP0000216696 MDP0000216815 MDP0000216933 MDP0000216978
MDP0000217158 MDP0000217215 MDP0000217486 MDP0000217790 MDP0000217803 MDP0000217819 MDP0000217893 MDP0000218012 MDP0000218271 MDP0000218297 MDP0000218409 MDP0000218640 MDP0000218691 MDP0000218814 MDP0000218881 MDP0000219163 MDP0000219488 MDP0000219539 MDP0000219549 MDP0000219580 MDP0000219700 MDP0000220099 MDP0000220141 MDP0000220226 MDP0000221045
MDP0000221047 MDP0000221436 MDP0000221477 MDP0000221702 MDP0000221781 MDP0000221796 MDP0000221889 MDP0000221919 MDP0000222123 MDP0000222269 MDP0000222371 MDP0000222645 MDP0000222724 MDP0000222944 MDP0000222997 MDP0000223015 MDP0000223038 MDP0000223072 MDP0000223224 MDP0000223258 MDP0000223410 MDP0000223486 MDP0000223630 MDP0000224206 MDP0000224209
MDP0000224357 MDP0000224390 MDP0000224417 MDP0000224544 MDP0000224837 MDP0000224902 MDP0000225132 MDP0000225236 MDP0000225406 MDP0000225486 MDP0000225515 MDP0000225595 MDP0000225641 MDP0000226194 MDP0000226485 MDP0000226499 MDP0000226512 MDP0000226594 MDP0000226891 MDP0000227396 MDP0000227546 MDP0000227972 MDP0000228029 MDP0000228282 MDP0000228542
MDP0000228573 MDP0000228682 MDP0000229072 MDP0000229550 MDP0000230263 MDP0000230405 MDP0000230601 MDP0000230611 MDP0000230839 MDP0000231030 MDP0000231418 MDP0000231459 MDP0000231718 MDP0000232116 MDP0000232179 MDP0000232228 MDP0000232304 MDP0000232325 MDP0000232341 MDP0000232445 MDP0000233149 MDP0000233150 MDP0000233166 MDP0000233181 MDP0000233214
MDP0000233229 MDP0000233292 MDP0000233347 MDP0000233460 MDP0000233502 MDP0000233503 MDP0000233758 MDP0000234013 MDP0000234024 MDP0000234078 MDP0000234203 MDP0000234501 MDP0000234546 MDP0000234714 MDP0000234947 MDP0000235175 MDP0000235322 MDP0000235438 MDP0000235613 MDP0000235902 MDP0000235938 MDP0000235958 MDP0000235959 MDP0000236317 MDP0000236565
MDP0000236849 MDP0000236922 MDP0000236942 MDP0000236994 MDP0000237232 MDP0000237405 MDP0000237978 MDP0000238100 MDP0000238119 MDP0000238120 MDP0000238889 MDP0000239161 MDP0000239289 MDP0000239405 MDP0000239523 MDP0000239572 MDP0000239824 MDP0000239926 MDP0000239939 MDP0000239967 MDP0000240099 MDP0000240315 MDP0000240404 MDP0000240478 MDP0000240626
MDP0000240723 MDP0000240913 MDP0000241014 MDP0000241015 MDP0000241165 MDP0000241187 MDP0000241389 MDP0000241597 MDP0000241611 MDP0000241757 MDP0000241793 MDP0000241912 MDP0000242267 MDP0000242287 MDP0000242575 MDP0000242626 MDP0000242855 MDP0000242941 MDP0000242945 MDP0000243151 MDP0000243304 MDP0000243377 MDP0000243393 MDP0000243814 MDP0000243874
MDP0000244125 MDP0000244163 MDP0000244239 MDP0000244304 MDP0000244366 MDP0000244931 MDP0000244982 MDP0000244993 MDP0000245208 MDP0000245655 MDP0000245702 MDP0000245732 MDP0000245873 MDP0000246206 MDP0000246436 MDP0000246484 MDP0000246572 MDP0000246646 MDP0000246758 MDP0000246935 MDP0000247054 MDP0000247195 MDP0000248104 MDP0000248652 MDP0000248682
MDP0000248961 MDP0000249114 MDP0000249881 MDP0000249901 MDP0000250002 MDP0000250081 MDP0000250114 MDP0000250450 MDP0000250465 MDP0000250526 MDP0000250551 MDP0000250561 MDP0000250568 MDP0000250688 MDP0000250849 MDP0000250862 MDP0000250871 MDP0000250873 MDP0000251148 MDP0000251253 MDP0000251381 MDP0000251415 MDP0000251454 MDP0000251516 MDP0000251581
MDP0000251909 MDP0000251916 MDP0000252099 MDP0000252209 MDP0000252255 MDP0000252256 MDP0000252304 MDP0000252419 MDP0000252440 MDP0000252559 MDP0000253134 MDP0000253250 MDP0000253371 MDP0000253438 MDP0000253540 MDP0000253547 MDP0000253721 MDP0000254058 MDP0000254412 MDP0000254432 MDP0000254468 MDP0000254473 MDP0000254554 MDP0000254582 MDP0000254589
MDP0000254705 MDP0000254781 MDP0000255080 MDP0000255400 MDP0000255617 MDP0000255843 MDP0000256020 MDP0000256052 MDP0000256089 MDP0000256238 MDP0000256347 MDP0000256469 MDP0000256498 MDP0000256628 MDP0000256726 MDP0000256881 MDP0000256894 MDP0000256921 MDP0000257227 MDP0000257382 MDP0000257598 MDP0000257674 MDP0000257727 MDP0000257732 MDP0000258129
MDP0000258181 MDP0000258318 MDP0000258402 MDP0000258603 MDP0000259219 MDP0000259253 MDP0000259342 MDP0000259443 MDP0000259571 MDP0000259622 MDP0000259626 MDP0000259722 MDP0000260294 MDP0000260354 MDP0000260400 MDP0000260408 MDP0000260603 MDP0000260722 MDP0000260857 MDP0000261034 MDP0000261346 MDP0000261625 MDP0000261668 MDP0000261904 MDP0000262221
MDP0000262370 MDP0000262716 MDP0000262871 MDP0000263035 MDP0000263128 MDP0000263292 MDP0000263589 MDP0000263615 MDP0000263645 MDP0000263659 MDP0000263883 MDP0000263915 MDP0000264118 MDP0000264329 MDP0000264541 MDP0000264715 MDP0000264736 MDP0000264803 MDP0000264834 MDP0000265085 MDP0000265093 MDP0000265133 MDP0000265225 MDP0000265233 MDP0000265271
MDP0000265593 MDP0000265636 MDP0000265846 MDP0000266067 MDP0000266102 MDP0000266169 MDP0000266773 MDP0000266795 MDP0000267154 MDP0000267155 MDP0000267580 MDP0000267621 MDP0000268045 MDP0000268076 MDP0000268175 MDP0000268241 MDP0000268300 MDP0000268468 MDP0000268602 MDP0000268909 MDP0000268993 MDP0000269204 MDP0000269252 MDP0000269370 MDP0000269445
MDP0000269678 MDP0000269736 MDP0000269763 MDP0000269869 MDP0000269911 MDP0000269941 MDP0000269947 MDP0000269985 MDP0000269988 MDP0000270365 MDP0000270428 MDP0000270929 MDP0000270930 MDP0000270931 MDP0000270932 MDP0000270976 MDP0000271031 MDP0000271180 MDP0000271256 MDP0000271593 MDP0000271720 MDP0000271756 MDP0000271826 MDP0000271956 MDP0000272005
MDP0000272026 MDP0000272268 MDP0000272333 MDP0000272525 MDP0000272980 MDP0000273221 MDP0000273470 MDP0000273634 MDP0000273706 MDP0000273751 MDP0000273754 MDP0000273966 MDP0000274020 MDP0000274320 MDP0000274676 MDP0000274988 MDP0000275032 MDP0000275281 MDP0000275564 MDP0000275724 MDP0000275751 MDP0000275924 MDP0000275926 MDP0000275985 MDP0000276085
MDP0000276235 MDP0000276238 MDP0000276261 MDP0000276311 MDP0000276435 MDP0000276616 MDP0000277069 MDP0000277127 MDP0000277302 MDP0000277477 MDP0000277631 MDP0000277651 MDP0000277672 MDP0000277859 MDP0000278055 MDP0000278168 MDP0000278182 MDP0000278381 MDP0000278433 MDP0000278649 MDP0000278697 MDP0000278748 MDP0000279039 MDP0000279125 MDP0000279135
MDP0000279185 MDP0000279807 MDP0000279958 MDP0000280042 MDP0000280075 MDP0000280149 MDP0000280265 MDP0000280268 MDP0000280299 MDP0000280351 MDP0000280386 MDP0000280526 MDP0000280674 MDP0000281064 MDP0000281302 MDP0000281346 MDP0000281421 MDP0000281479 MDP0000281626 MDP0000281863 MDP0000282292 MDP0000282472 MDP0000282709 MDP0000282740 MDP0000282827
MDP0000283111 MDP0000283169 MDP0000283179 MDP0000283384 MDP0000283451 MDP0000283789 MDP0000283839 MDP0000284325 MDP0000284501 MDP0000284515 MDP0000284531 MDP0000284554 MDP0000284799 MDP0000284919 MDP0000285019 MDP0000285235 MDP0000285336 MDP0000285729 MDP0000285828 MDP0000285880 MDP0000286077 MDP0000286154 MDP0000286359 MDP0000286463 MDP0000286576
